Histidine metabolism - Megalobrama amblycephala (Wuchang bream)
KEGG pathway mamb00340
Organism: Megalobrama amblycephala (Wuchang bream) (Eukaryotes > Animals > Fishes > Cypriniformes)
Genes are placed on KEGG's reference pathway by orthology. The organism may not use every step.
Class: Metabolism > Amino acid metabolism

## Histidine degradation, histidine => N-formiminoglutamate => glutamate (module M00045, complete in this genome)
(1) L-Histidine => Urocanate. L-Histidine <=> Urocanate + Ammonia (R01168, EC 4.3.1.3). Catalysed by histidine ammonia-lyase: hal (125246811).
(2) Urocanate => 4-Imidazolone-5-propanoate. 4-Imidazolone-5-propanoate <=> Urocanate + H2O (R02914, EC 4.2.1.49). Catalysed by urocanate hydratase: uroc1 (125273738).
(3) 4-Imidazolone-5-propanoate => N-Formimino-L-glutamate. 4-Imidazolone-5-propanoate + H2O <=> N-Formimino-L-glutamate (R02288, EC 3.5.2.7). Catalysed by imidazolonepropionase: amdhd1 (125265484).
(4) N-Formimino-L-glutamate => N-Formyl-L-glutamate. Reaction R02286. No gene is listed for this step.
(5) N-Formyl-L-glutamate => L-Glutamate. Reaction R00525. No gene is listed for this step.
  Alternative to steps 4-5: N-Formimino-L-glutamate <=> L-Glutamate. 5-Formiminotetrahydrofolate + L-Glutamate <=> Tetrahydrofolate + N-Formimino-L-glutamate (R02287, EC 2.1.2.5). Catalysed by glutamate formiminotransferase / formiminotetrahydrofolate cyclodeaminase: ftcd (125254051).

## Further reactions
  L-Histidinol phosphate => L-Histidinol. L-Histidinol phosphate + H2O <=> L-Histidinol + Orthophosphate (R03013, EC 3.1.3.15). Catalysed by histidinol-phosphatase: 125268328.
  Imidazole-4-acetaldehyde => Imidazole-4-acetate. Imidazole-4-acetaldehyde + NAD+ + H2O <=> Imidazole-4-acetate + NADH + H+ (R04065, EC 1.2.1.3). Catalysed by aldehyde dehydrogenase (NAD+): aldh3a1 (125248925), aldh3a2a (125248926), aldh3a2b (125252141), 125267625, aldh16a1 (125276908); aldehyde dehydrogenase family 9 member A1: aldh9a1b (125250605), aldh9a1a.1 (125279352); aldehyde dehydrogenase family 7 member A1: aldh7a1 (125255441).
  N-Formyl-L-aspartate => L-Aspartate. N-Formyl-L-aspartate + H2O <=> Formate + L-Aspartate (R00526, EC 3.5.1.15). Catalysed by aspartoacylase: 125280015.
  Carnosine => L-Histidine. Carnosine + H2O <=> beta-Alanine + L-Histidine (R01166, EC 3.4.13.18). Catalysed by cytosolic nonspecific dipeptidase: cndp2 (125275430).
  L-Histidine => Histamine. L-Histidine <=> Histamine + CO2 (R01167, EC 4.1.1.22). Catalysed by histidine decarboxylase: hdc (125254730).
  Histamine => Imidazole-4-acetaldehyde. Histamine + Oxygen + H2O <=> Imidazole-4-acetaldehyde + Ammonia + Hydrogen peroxide (R02150, EC 1.4.3.22). Catalysed by diamine oxidase: aoc1 (125258191).
  Histamine => N-Methylhistamine. S-Adenosyl-L-methionine + Histamine <=> S-Adenosyl-L-homocysteine + N-Methylhistamine (R02155, EC 2.1.1.8). Catalysed by histamine N-methyltransferase: hnmt (125270035).
  N-Methylhistamine => Methylimidazole acetaldehyde. N-Methylhistamine + H2O + Oxygen <=> Methylimidazole acetaldehyde + Ammonia + Hydrogen peroxide (R04674, EC 1.4.3.22, 1.4.3.4). Catalysed by monoamine oxidase: si:ch211-127i16.2 (125259020), maoa (125270123); diamine oxidase: aoc1.
  Methylimidazole acetaldehyde => Methylimidazoleacetic acid. Methylimidazole acetaldehyde + NAD+ + H2O <=> Methylimidazoleacetic acid + NADH + H+ (R04996, EC 1.2.1.5). Catalysed by aldehyde dehydrogenase (NAD(P)+): aldh3b4 (125267206), aldh3b1 (125270833).
  Carnosine => beta-Alanyl-N(pi)-methyl-L-histidine. S-Adenosyl-L-methionine + Carnosine <=> S-Adenosyl-L-homocysteine + beta-Alanyl-N(pi)-methyl-L-histidine (R02144, EC 2.1.1.22). Catalysed by carnosine N-methyltransferase: carnmt1 (125266663).

## Modules complete in this genome
  Histidine degradation, histidine => N-formiminoglutamate => glutamate (M00045)
